L-phenylalanine biosynthesis in Brevundimonas intermedia

Class: Amino-acid biosynthesis. Proteins placed by automatic annotation (unreviewed entries).

Sub-pathway: phenylpyruvate from prephenate
Step 1 of 1: prephenate dehydratase (EC 4.2.1.51). Genes: EGY25_14675 (A0A4Y9RPB8)
  prephenate + H(+) = 3-phenylpyruvate + CO2 + H2O [RHEA:21648]
